MapMan bin: Protein biosynthesis > ribosome biogenesis > ribosome assembly > ribosomal protein arginine N-methyltransferase (PRMT3)
Species: Davidia involucrata
Database: MapMan bin assignment (PLAZA 5.0)
Identifier: 17.1.4.1
Parent bin: Protein biosynthesis > ribosome biogenesis > ribosome assembly

Genes assigned to this bin (1):
- Dinv32012
